Organism: Rattus norvegicus (translated from human by orthology)
Evidence: text mining, prediction, high-throughput screens or automatic expansion of pathway diagrams; not curated as such by hand

Text-mined or predicted regulation:
1. Fos (Protein c-Fos) regulates transcription of [this gene product] [ENCODE-proximal, PAZAR, DoRothEA confidence D; PMID 20139302]
2. Transcription factors without a cited paper, each regulates transcription of [this gene product]: A0A8I5ZMQ8, E2f4, Egr1, Ets1, Foxa1, Gata3, Hnf4a, Prdm14 [PAZAR, DoRothEA confidence D]; Gata2 [ENCODE-proximal, PAZAR, DoRothEA confidence D]; Irf3 [ReMap, DoRothEA confidence D]; Nfya, Nfyb, Sp1 [ENCODE-proximal]

Target: Rbm27
Identifier: A0A8I5ZS16